Organism: Methanocaldococcus infernus ME. Proteins placed by automatic annotation (unreviewed entries).

Sub-pathway: isopentenyl diphosphate from (R)-mevalonate
Step 1 of 3: mevalonate kinase (EC 2.7.1.36). Genes: mvk (Metin_0028, D5VU89)
  (R)-mevalonate + ATP = (R)-5-phosphomevalonate + ADP + H(+) [RHEA:17065]

Pathway: isopentenyl diphosphate biosynthesis via mevalonate pathway (isoprenoid biosynthesis) in Methanocaldococcus infernus ME.
